L-leucine biosynthesis in Prauserella flavalba

Class: Amino-acid biosynthesis. Proteins placed by automatic annotation (unreviewed entries).

Sub-pathway: L-leucine from 3-methyl-2-oxobutanoate
Step 1 of 4: 2-isopropylmalate synthase (EC 2.3.3.13). Genes: leuA (BA062_24730, A0A318LG33)
  3-methyl-2-oxobutanoate + acetyl-CoA + H2O = (2S)-2-isopropylmalate + CoA + H(+) [RHEA:21524]
Step 2 of 4: 3-isopropylmalate dehydratase (EC 4.2.1.33). Genes: leuD (BA062_28455, A0A318LDT2), leuC (BA062_28450, A0A318LRD9)
  (2R,3S)-3-isopropylmalate = (2S)-2-isopropylmalate [RHEA:32287]
Step 3 of 4: 3-isopropylmalate dehydrogenase (EC 1.1.1.85). Genes: leuB (BA062_28395, A0A318LKE4)
  (2R,3S)-3-isopropylmalate + NAD(+) = 4-methyl-2-oxopentanoate + CO2 + NADH [RHEA:32271]
Step 4 of 4: branched-chain-amino-acid transaminase (EC 2.6.1.42). Genes: BA062_29540 (A0A318LEZ6)
  L-leucine + 2-oxoglutarate = 4-methyl-2-oxopentanoate + L-glutamate [RHEA:18321]
  L-valine + 2-oxoglutarate = 3-methyl-2-oxobutanoate + L-glutamate [RHEA:24813]
  L-isoleucine + 2-oxoglutarate = (S)-3-methyl-2-oxopentanoate + L-glutamate [RHEA:24801]
